Biosynthesis of unsaturated fatty acids - Simiduia litorea
KEGG pathway slio01040
Organism: Simiduia litorea (Prokaryotes > Bacteria > other Gammaproteobacteria > Simiduia)
Derived from the reference map by orthology, which does not show that the pathway is active here.
Only part of this genome's gene assignments is listed here.
Class: Metabolism > Lipid metabolism

[Reactions]
  Palmitoyl-CoA => Hexadecanoic acid. Palmitoyl-CoA + H2O <=> CoA + Hexadecanoic acid (R01274, EC 3.1.2.20). Catalysed by acyl-CoA thioesterase II: tesB (R50072_17190).
